Organism: Panicum hallii
Source: MapMan bin assignment (PLAZA 5.0)

Genes assigned to this bin (1):
- Pahal.1G088100

MapMan bin: RNA processing > RNA 3'-end processing > mRNA polyadenylation > Cleavage Factor II (CF-IIm) complex > component Clp1
Identifier: 16.3.1.5.1
Parent bin: RNA processing > RNA 3'-end processing > mRNA polyadenylation > Cleavage Factor II (CF-IIm) complex
